# C5-Branched dibasic acid metabolism - Coprinopsis cinerea (gray shag)
KEGG pathway cci00660
Organism: Coprinopsis cinerea (gray shag) (Eukaryotes > Fungi > Basidiomycetes > Agaricomycetes)
Projected from a reference pathway through KEGG orthologs, so not all of it need apply to this organism.
Class: Metabolism > Carbohydrate metabolism

Reactions
D-erythro-3-Methylmalate <=> 2-Oxobutanoate. 2-Oxobutanoate + CO2 + NADH + H+ <=> D-erythro-3-Methylmalate + NAD+ (R00994, EC 1.1.1.85). Catalysed by 3-isopropylmalate dehydrogenase: CC1G_01358.
Pyruvate => (S)-2-Acetolactate. (S)-2-Acetolactate + CO2 <=> 2 Pyruvate (R00226, EC 2.2.1.6). Catalysed by acetolactate synthase I/II/III large subunit: CC1G_10573, CC1G_10577; acetolactate synthase I/III small subunit: CC1G_07393.
